Multi-process regulation > phosphatidylinositol and inositol phosphate system > biosynthesis > myo-inositol-1-phosphate synthase (MIPS)
Digitaria exilis, MapMan bin assignment (PLAZA 5.0)

Identifier: 27.5.1.3
Parent bin: Multi-process regulation > phosphatidylinositol and inositol phosphate system > biosynthesis

Genes assigned to this bin (4):
Dexi9B01G0024450 Dexi9B01G0043770 Dexi9A01G0044510 Dexi9A01G0025020
